Lanosterol biosynthesis in Poecilia latipinna

Class: Terpene metabolism. Proteins placed by automatic annotation (unreviewed entries).

Sub-pathway: lanosterol from farnesyl diphosphate
Step 1 of 3: squalene synthase (EC 2.5.1.21). Genes: ENSPLAG00000020047.1 (A0A3B3UT14)
  2 (2E,6E)-farnesyl diphosphate + NADH + H(+) = squalene + 2 diphosphate + NAD(+) [RHEA:32299]
  2 (2E,6E)-farnesyl diphosphate + NADPH + H(+) = squalene + 2 diphosphate + NADP(+) [RHEA:32295]
  2 (2E,6E)-farnesyl diphosphate = presqualene diphosphate + diphosphate [RHEA:22672]
  presqualene diphosphate + NADPH + H(+) = squalene + diphosphate + NADP(+) [RHEA:22232]
  presqualene diphosphate + NADH + H(+) = squalene + diphosphate + NAD(+) [RHEA:22228]
Step 2 of 3: squalene monooxygenase (EC 1.14.14.17). Genes: ENSPLAG00000013620.1 (A0A3B3UCY7)
  squalene + reduced [NADPH--hemoprotein reductase] + O2 = (S)-2,3-epoxysqualene + oxidized [NADPH--hemoprotein reductase] + H2O + H(+) [RHEA:25282]
